Carbohydrate-active enzymes of one genome, by CAZy family (locus or protein name [GenBank protein]).
Glycoside Hydrolases (GH) in 1 proteins

GH19 (1): SEA_ELLIE_27 [QNJ58252.1]

Name of this entry: Mycobacterium phage Ellie.